Tricarboxylic acid cycle in Cryptococcus neoformans H99

Class: Carbohydrate metabolism. Proteins placed by automatic annotation (unreviewed entries).

Sub-pathway: succinate from succinyl-CoA (ligase route)
Step 1 of 1: succinate--CoA ligase (ADP-forming) (EC 6.2.1.5). Genes: CNAG_00747 (J9VEX3), CNAG_03375 (J9VY09)
  succinate + ATP + CoA = succinyl-CoA + ADP + phosphate [RHEA:17661]

Sub-pathway: fumarate from succinate (eukaryal route)
Step 1 of 1: succinate dehydrogenase (EC 1.3.5.1). Genes: CNAG_03226 (J9VST7), CNAG_04189 (J9VU59)
  a quinone + succinate = fumarate + a quinol [RHEA:40523]
